Organism: Companilactobacillus suantsaicola. Proteins placed by automatic annotation (unreviewed entries).

Sub-pathway: XMP from xanthine
Step 1 of 1: xanthine phosphoribosyltransferase (EC 2.4.2.22). Genes: xpt (EGT49_02890, A0A4Z0JQR2)
  XMP + diphosphate = xanthine + 5-phospho-alpha-D-ribose 1-diphosphate [RHEA:10800]

Pathway: XMP biosynthesis via salvage pathway (purine metabolism) in Companilactobacillus suantsaicola.
